ADP-L-glycero-beta-D-manno-heptose biosynthesis in Shewanella polaris

Class: Nucleotide-sugar biosynthesis. Proteins placed by automatic annotation (unreviewed entries).

Sub-pathway: ADP-L-glycero-beta-D-manno-heptose from D-glycero-beta-D-manno-heptose 7-phosphate
Step 3 of 4: D-glycero-beta-D-manno-heptose 1-phosphate adenylyltransferase (EC 2.7.7.70); D-glycero-beta-D-manno-heptose-7-phosphate kinase (EC 2.7.1.167). Genes: hldE (FH971_03305, A0A4Y5YC47)
  D-glycero-beta-D-manno-heptose 1-phosphate + ATP + H(+) = ADP-D-glycero-beta-D-manno-heptose + diphosphate [RHEA:27465]
  D-glycero-beta-D-manno-heptose 7-phosphate + ATP = D-glycero-beta-D-manno-heptose 1,7-bisphosphate + ADP + H(+) [RHEA:27473]
Step 4 of 4: ADP-glyceromanno-heptose 6-epimerase (EC 5.1.3.20). Genes: rfaD (FH971_19820, A0A4Y5YK79)
  ADP-D-glycero-beta-D-manno-heptose = ADP-L-glycero-beta-D-manno-heptose [RHEA:17577]
